Glyoxylate cycle in Micromonospora haikouensis

Class: Carbohydrate metabolism. Proteins placed by automatic annotation (unreviewed entries).

Sub-pathway: (S)-malate from isocitrate
Step 2 of 2: malate synthase (EC 2.3.3.9). Genes: TK50_27775 (A0A0D0WRT9), TK50_27910 (A0A0D0WVN1)
  glyoxylate + acetyl-CoA + H2O = (S)-malate + CoA + H(+) [RHEA:18181]
